# Nutrient uptake > metal homeostasis > iron > chelation-based strategy uptake > phytosiderophore biosynthesis

Organism: Brassica napus
Source: MapMan bin assignment (PLAZA 5.0)

Nutrient uptake > metal homeostasis > iron > chelation-based strategy uptake > phytosiderophore biosynthesis > nicotianamine synthase (19):
A01p27460, C09p47150, C09p71780, A03p02000, C05p07250, C03p82410, C01p22410, C03p02350, A10p31170, A04p08770, A01p17740, C01p35310, C07p29350, C03p82380, A10p13270, A02p09370, C01p41470, A06p05980, C02p15520

Identifier: 25.4.2.2.1
Parent bin: Nutrient uptake > metal homeostasis > iron > chelation-based strategy uptake
Child terms with annotated genes: Nutrient uptake > metal homeostasis > iron > chelation-based strategy uptake > phytosiderophore biosynthesis > nicotianamine synthase (19)
